L-proline biosynthesis in Botrytis elliptica

Class: Amino-acid biosynthesis. Proteins placed by automatic annotation (unreviewed entries).

Sub-pathway: L-glutamate 5-semialdehyde from L-glutamate
Step 2 of 2: glutamate-5-semialdehyde dehydrogenase (EC 1.2.1.41). Genes: BELL_0952g00020 (A0A4Z1IYE2)
  L-glutamate 5-semialdehyde + phosphate + NADP(+) = L-glutamyl 5-phosphate + NADPH + H(+) [RHEA:19541]

Sub-pathway: L-glutamate 5-semialdehyde from L-ornithine
Step 1 of 1: ornithine aminotransferase (EC 2.6.1.13). Genes: BELL_1256g00010 (A0A4Z1ICR8)
  a 2-oxocarboxylate + L-ornithine = L-glutamate 5-semialdehyde + an L-alpha-amino acid [RHEA:13877]

Sub-pathway: L-proline from L-glutamate 5-semialdehyde
Step 1 of 1: pyrroline-5-carboxylate reductase (EC 1.5.1.2). Genes: BELL_0597g00010 (A0A4Z1JJ12)
  L-proline + NADP(+) = (S)-1-pyrroline-5-carboxylate + NADPH + 2 H(+) [RHEA:14109]
